# Limonene and pinene degradation - Nonomuraea gerenzanensis
KEGG pathway ngn00903
Organism: Nonomuraea gerenzanensis (Prokaryotes > Bacteria > Actinomycetota > Nonomuraea)
The steps and any description are KEGG's general ones. This genome's genes are matched to them by orthology.
Only part of this genome's gene assignments is listed here.
Class: Metabolism > Metabolism of terpenoids and polyketides

## Reactions
- Perillyl aldehyde => Perillic acid. Perillyl aldehyde + H2O + NAD+ <=> Perillic acid + NADH + H+ (R06366, EC 1.2.1.3). Catalysed by aldehyde dehydrogenase (NAD+): LCN96_03135, LCN96_27025, LCN96_33455, LCN96_43835, LCN96_47415.
